Starch and sucrose metabolism - Hippea maritima
KEGG pathway hmr00500
Organism: Hippea maritima (Prokaryotes > Bacteria > Campylobacterota > Hippea)
Projected from a reference pathway through KEGG orthologs, so not all of it need apply to this organism.
Class: Metabolism > Carbohydrate metabolism

Glycogen biosynthesis, glucose-1P => glycogen/starch (module M00854, partly present)
Step 1: D-Glucose 1-phosphate => UDP-glucose. UTP + D-Glucose 1-phosphate <=> Diphosphate + UDP-glucose (R00289, EC 2.7.7.9). Catalysed by UTP--glucose-1-phosphate uridylyltransferase: Hipma_1119.
Step 2: UDP-glucose => Amylose. Reaction R00292. No gene is listed for this step.
Step 3: From the substrate of step 1: D-Glucose 1-phosphate => ADP-glucose. Reaction R00948. No gene is listed for this step.
Step 4: ADP-glucose => Amylose. ADP-glucose + Amylose <=> ADP + Amylose (R02421, EC 2.4.1.21). Catalysed by starch synthase: Hipma_0954, Hipma_0956.
Step 5: Amylose <=> Starch (R02110, EC 2.4.1.18). Catalysed by 1,4-alpha-glucan branching enzyme: Hipma_0953.

Glycogen degradation, glycogen => glucose-6P (module M00855, partly present)
Step 1: Starch => D-Glucose 1-phosphate. Starch + Orthophosphate <=> Amylose + D-Glucose 1-phosphate (R02111, EC 2.4.1.1). Catalysed by glycogen phosphorylase: Hipma_0952; 4-alpha-glucanotransferase: Hipma_0958.
Step 2: D-Glucose 1-phosphate <=> D-Glucose 6-phosphate (R08639, EC 5.4.2.2). Catalysed by phosphomannomutase / phosphoglucomutase: Hipma_0824.

Further reactions
- D-Glucose 6-phosphate <=> D-Fructose 6-phosphate (R00771, EC 5.3.1.9). Catalysed by glucose-6-phosphate isomerase: Hipma_1170.
- Maltose => D-Glucose + Amylose. Amylose + n D-Glucose <=> n Maltose (R05196, EC 2.4.1.25). Catalysed by 4-alpha-glucanotransferase: Hipma_0958.
